Organism: Oceanobacillus oncorhynchi. Proteins placed by automatic annotation (unreviewed entries).

Sub-pathway: D-ribose 5-phosphate from beta-D-ribopyranose
Step 2 of 2: ribokinase (EC 2.7.1.15). Genes: rbsK (BN997_02445, A0A0A1MHK3)
  D-ribose + ATP = D-ribose 5-phosphate + ADP + H(+) [RHEA:13697]

Pathway: D-ribose degradation (carbohydrate metabolism) in Oceanobacillus oncorhynchi.
